Organism: Psychrobacter sanguinis. Proteins placed by automatic annotation (unreviewed entries).

Sub-pathway: glycolate from 2-phosphoglycolate
Step 1 of 1: phosphoglycolate phosphatase (EC 3.1.3.18). Genes: GB996_02995 (A0A844LYW3)
  2-phosphoglycolate + H2O = glycolate + phosphate [RHEA:14369]

Pathway: glycolate biosynthesis (organic acid metabolism) in Psychrobacter sanguinis.
